Metabolic network seed_Seed190485_4 of Xanthomonas campestris pv. campestris (strain ATCC 33913 / DSM 3586 / NCPPB 528 / LMG 568 / P 25): one group of reactions.

- L-Kynurenine,NADPH:oxygen oxidoreductase (3-hydroxylating) (rxn01438): NADPH + H(+) + L-kynurenine + O2 => NADP(+) + 3-hydroxy-L-kynurenine + H2O [cytoplasm]. Genes: peg.1665
- Taurine, 2-oxoglutarate:O2 oxidoreductase (sulfite-forming) (rxn03630): 2-oxoglutarate + taurine + O2 => CO2 + H(+) + aminoacetaldehyde + succinate + sulfite [cytoplasm]. Genes: peg.845
- 2-Octaprenyl-3-methyl-6-methoxy-1,4-benzoquinone ,NADPH2:oxygen oxidoreductase (rxn04139): NADPH + 2-methoxy-5-methyl-6-all-trans-octaprenyl-1,4-benzoquinone + O2 => 3-demethylubiquinol-8 + NADP(+) + H2O [cytoplasm]. Genes: peg.868 or peg.522 or peg.2821
- L-phenylalanine,tetrahydrobiopterin:oxygen oxidoreductase(4-hydroxylating) (rxn04989): (6R)-L-erythro-5,6,7,8-tetrahydrobiopterin + O2 + L-phenylalanine => L-tyrosine + (4aS,6R)-4a-hydroxy-L-erythro-5,6,7,8-tetrahydrobiopterin [cytoplasm]. Genes: peg.177
- L-Phenylalanine,tetrahydrobiopterin:oxygen oxidoreductase (4-hydroxylating) (rxn01315): (6R)-L-erythro-5,6,7,8-tetrahydrobiopterin + O2 + L-phenylalanine => L-tyrosine + (6R)-L-erythro-6,7-dihydrobiopterin + H2O [cytoplasm]. Genes: peg.177
- L-Proline,2-oxoglutarate:oxygen oxidoreductase (4-hydroxylating) (rxn00932): L-proline + 2-oxoglutarate + O2 => trans-4-hydroxy-L-proline + CO2 + succinate [cytoplasm]. Genes: peg.1392 or peg.3667
- R04987 (rxn03394): 2-all-trans-octaprenylphenol + NADPH + H(+) + O2 => 3-(all-trans-octaprenyl)benzene-1,2-diol + NADP(+) + H2O [cytoplasm]. Genes: peg.251 or peg.1836 or peg.443

Group: Oxidoreductases: acting on paired donors, with incorporation or reduction of molecular oxygen. The oxygen incorporated need not be derived from O2 (EC 1.14)
